Organism: Stylonychia lemnae. Proteins placed by automatic annotation (unreviewed entries).

Other members. Genes: Contig55.g65 (STYLEM_620, A0A077ZP34), Contig4829.g5160 (STYLEM_323, A0A077ZPT0), Contig9271.g9912 (STYLEM_434, A0A077ZPV2), Contig4843.g5180 (STYLEM_1094, A0A077ZS06), Contig3324.g150 (STYLEM_1782, A0A077ZSI1), Contig18132.g871 (STYLEM_3169, A0A077ZW45), Contig2970.g3179 (STYLEM_2998, A0A077ZXP6), Contig3302.g3539 (STYLEM_2461, A0A077ZY60), Contig5984.g6412 (STYLEM_4913, A0A078A262), Contig1190.g1286 (STYLEM_5928, A0A078A3X5), Contig18177.g19324 (STYLEM_5233, A0A078A3Y1), Contig10455.g11161 (STYLEM_6489, A0A078A6L7), Contig17342.g18459 (STYLEM_7620, A0A078A8T6), Contig13768.g14683 (STYLEM_7383, A0A078A986), Contig12619.g13462 (STYLEM_8043, A0A078ADS8), Contig6881.g7365 (STYLEM_9863, A0A078AF16), Contig17954.g19083 (STYLEM_9564, A0A078AGB5), Contig3631.g3877 (STYLEM_10557, A0A078AL12), Contig18359.g19503 (STYLEM_12380, A0A078APW4), Contig5479.g5856 (STYLEM_12581, A0A078ARP9), Contig3740.g4000 (STYLEM_14360, A0A078ATF0), Contig1841.g1994 (STYLEM_15057, A0A078AVB2), Contig14567.g15518 (STYLEM_15587, A0A078AZ57), Contig943.g1034 (STYLEM_16688, A0A078B2X4), Contig16292.g17355 (STYLEM_18658, A0A078B4R5), Contig6236.g6670 (STYLEM_19756, A0A078B8R1), Contig7921.g8455 (STYLEM_20104, A0A078B9T1), Contig5298.g5672 (STYLEM_20134, A0A078B9V0), Contig1514.g1660 (STYLEM_20980, A0A078BBQ5), Contig14180.g15116 (STYLEM_20361, A0A078BC84)

Pathway: protein ubiquitination (protein modification) in Stylonychia lemnae.
